Pentose phosphate pathway in Rhodotorula diobovata

Class: Carbohydrate degradation. Proteins placed by automatic annotation (unreviewed entries).

Sub-pathway: D-ribose 5-phosphate from D-ribulose 5-phosphate (non-oxidative stage)
Step 1 of 1: ribose-5-phosphate isomerase (EC 5.3.1.6). Genes: DMC30DRAFT_418129 (A0A5C5FSG9)
  aldehydo-D-ribose 5-phosphate = D-ribulose 5-phosphate [RHEA:14657]

Sub-pathway: D-glyceraldehyde 3-phosphate and beta-D-fructose 6-phosphate from D-ribose 5-phosphate and D-xylulose 5-phosphate (non-oxidative stage)
Step 2 of 3: transaldolase (EC 2.2.1.2). Genes: DMC30DRAFT_345199 (A0A5C5G8G3)
  D-sedoheptulose 7-phosphate + D-glyceraldehyde 3-phosphate = D-erythrose 4-phosphate + beta-D-fructose 6-phosphate [RHEA:17053]

Sub-pathway: D-ribulose 5-phosphate from D-glucose 6-phosphate (oxidative stage)
Step 1 of 3: glucose-6-phosphate dehydrogenase (NADP(+)) (EC 1.1.1.49); glucose-6-phosphate dehydrogenase [NAD(P)(+)] (EC 1.1.1.363). Genes: DMC30DRAFT_350923 (A0A5C5FYW7)
  D-glucose 6-phosphate + NADP(+) = 6-phospho-D-glucono-1,5-lactone + NADPH + H(+) [RHEA:15841]
Step 2 of 3: 6-phosphogluconolactonase (EC 3.1.1.31). Genes: DMC30DRAFT_410845 (A0A5C5G1G0)
  6-phospho-D-glucono-1,5-lactone + H2O = 6-phospho-D-gluconate + H(+) [RHEA:12556]
Step 3 of 3: phosphogluconate dehydrogenase (NADP(+)-dependent, decarboxylating) (EC 1.1.1.44). Genes: DMC30DRAFT_354288 (A0A5C5FTB7)
  6-phospho-D-gluconate + NADP(+) = D-ribulose 5-phosphate + CO2 + NADPH [RHEA:10116]

Sub-pathway: D-xylulose 5-phosphate from D-ribulose 5-phosphate (non-oxidative stage)
Step 1 of 1: ribulose-phosphate 3-epimerase (EC 5.1.3.1). Genes: DMC30DRAFT_387353 (A0A5C5G7Q2)
  D-ribulose 5-phosphate = D-xylulose 5-phosphate [RHEA:13677]
